Clusters of the STRING functional association network
Organism: Acinetobacter nosocomialis

Protein carrier chaperone, and FAD dependent oxidoreductase: mnmE, yidC, yidD, rnpA, mnmG
Mostly uncharacterized, incl. TAM protein secretion complex, and RDD family: ARG15229.1, ARG15400.1, ARG15573.1, ARG15574.1, ARG15575.1, ARG15576.1, ARG16188.1, ARG16964.1, ARG18807.1, ARG16998.1, ARG17825.1, ARG17826.1, ARG18159.1, ARG18160.1, ARG18427.1, ARG18429.1, ARG18454.1, ARG18455.1
Mixed, incl. TAM protein secretion complex, and RDD family: ARG15400.1, ARG15573.1, ARG15574.1, ARG15575.1, ARG15576.1, ARG16188.1, ARG16964.1, ARG18807.1, ARG16998.1, ARG18427.1, ARG18429.1, ARG18454.1, ARG18455.1
TAM protein secretion complex, and RDD family: ARG15400.1, ARG16188.1, ARG16964.1, ARG18807.1, ARG16998.1
Mixed, incl. NADP oxidoreductase coenzyme F420-dependent, and Outer membrane porin, OprD family: ARG16250.1, ARG16251.1, ARG16856.1, ARG18811.1, B7L44_10785, ARG17034.1, ARG17088.1, B7L44_14105, ARG18592.1, ARG18653.1
Mixed, incl. Outer membrane porin, OprD family, and Antibiotic biosynthetic process: ARG18811.1, B7L44_10785, ARG17034.1, ARG18592.1, ARG18653.1
Mixed, incl. Carbohydrate kinase activity, and Peptidase M16 inactive domain: ARG15677.1, ARG15678.1, ARG15679.1, ARG16721.1, ARG16723.1, ARG16724.1, ARG16725.1
Mixed, incl. 4Fe-4S single cluster domain, and Rhodanese Homology Domain: ARG15986.1, ARG15987.1, ARG16294.1, epmB, ARG18755.1, ARG16297.1
Mixed, incl. RNA helicase activity, and RNA phosphodiester bond hydrolysis, exonucleolytic: rph, ARG15488.1, ARG15610.1, rnr, rhlB, ARG16900.1, ARG17100.1, RpsA, nnrD, ARG17647.1, pnp
Mostly uncharacterized, incl. META domain, and PGAP1-like protein: ARG15482.1, ARG15483.1, ARG16904.1, trmJ, ARG18831.1, ARG17288.1, ARG17614.1, ARG17784.1, ARG17829.1, ARG17884.1, ARG18302.1, ARG18356.1
Mixed, incl. META domain, and PGAP1-like protein: ARG16904.1, ARG17614.1, ARG17784.1, ARG17829.1, ARG17884.1, ARG18302.1, ARG18356.1
RNA phosphodiester bond hydrolysis, exonucleolytic, and Cytosolic ribosome: rph, ARG15488.1, rnr, ARG17100.1, RpsA, ARG17647.1
Mixed, incl. DUF218 domain, and Thioesterase-like superfamily: ARG16825.1, ARG16826.1, ARG16828.1, ARG16829.1, ARG16830.1, ARG16833.1
Mixed, incl. External side of plasma membrane, and Protein processing: ARG16124.1, ARG18742.1, ARG16154.1, ARG16265.1, ARG16461.1, ARG16462.1, ARG17536.1
Mixed, incl. Peptidase family M48, and Peptidyl-tyrosine modification: ARG16470.1, ARG16471.1, ARG16473.1, ARG16474.1, ARG16475.1, ARG16479.1, ARG16480.1, ARG16481.1, ARG18763.1, ARG18033.1, ARG18202.1
Mixed, incl. Peptidase family M48, and Peptidyl-tyrosine modification: ARG16479.1, ARG16480.1, ARG16481.1, ARG18763.1, ARG18033.1, ARG18202.1
Mixed, incl. Regulation of signaling, and Gram-negative-bacterium-type cell wall: ARG16470.1, ARG16471.1, ARG16473.1, ARG16474.1, ARG16475.1
Peptide transport, and Bacterial extracellular solute-binding proteins, family 5 Middle: ARG17162.1, ARG17163.1, ARG17164.1, ARG17165.1, ARG17166.1, ARG17167.1, ARG18822.1, ARG17753.1, ARG17754.1, ARG17755.1, ARG18855.1, ARG18856.1, ARG17756.1, ARG17758.1
Peptide transport: ARG17753.1, ARG17754.1, ARG17755.1, ARG18855.1, ARG18856.1
Peptide transmembrane transporter activity: ARG17163.1, ARG17164.1, ARG17165.1, ARG17167.1, ARG18822.1
Mixed, incl. Glycosyl hydrolase 108, and Fatty acid transmembrane transporter activity: ARG15378.1, ARG15909.1, ARG17228.1, B7L44_14125, ARG17627.1, B7L44_16265, ARG18417.1
Mixed, incl. AraC-like ligand binding domain, and AzlC protein: ARG16401.1, ARG16402.1, ARG16403.1, ARG16404.1, ARG16888.1, ARG16889.1, ARG16890.1, ARG16892.1
Mixed, incl. Paraquat-inducible protein A, and Amino acid exporter protein, LeuE-type: ARG15807.1, ARG15808.1, ARG16252.1, ARG16253.1, ARG18788.1, ARG18789.1, ARG18814.1, ARG18813.1, ARG17045.1, ARG17046.1, ARG17047.1, ARG17048.1, ARG17270.1, ARG17271.1, ARG17272.1, ARG17631.1, ARG17632.1, ARG18068.1
Mixed, incl. Paraquat-inducible protein A, and Amino acid exporter protein, LeuE-type: ARG15807.1, ARG15808.1, ARG18788.1, ARG18789.1, ARG18814.1, ARG18813.1, ARG17045.1, ARG17046.1, ARG17047.1, ARG17048.1, ARG17631.1, ARG17632.1, ARG18068.1
Mixed, incl. Amino acid exporter protein, LeuE-type, and Response to cobalt ion: ARG15807.1, ARG15808.1, ARG18788.1, ARG18789.1, ARG17631.1, ARG17632.1, ARG18068.1
Mixed, incl. Paraquat-inducible protein A, and Mce/MlaD: ARG18814.1, ARG18813.1, ARG17045.1, ARG17046.1, ARG17047.1, ARG17048.1
Mixed, incl. Cyclic nucleotide-monophosphate binding domain, and Sphingoid metabolic process: ARG16252.1, ARG16253.1, ARG17270.1, ARG17271.1, ARG17272.1
Mostly uncharacterized, incl. Mismatch repair, and LOG family: ARG15614.1, ARG15615.1, ARG15616.1, ARG16422.1, ARG16423.1, ARG16424.1, ARG18368.1, ARG18907.1, ARG18369.1, ARG18370.1, ARG18371.1, ARG18908.1, ARG18372.1, ARG18909.1, ARG18374.1, ARG18375.1, ARG18376.1
Mostly uncharacterized, incl. UvrD-like helicase C-terminal domain, and mRNA processing: ARG18368.1, ARG18907.1, ARG18369.1, ARG18370.1, ARG18371.1, ARG18908.1, ARG18372.1, ARG18909.1, ARG18374.1, ARG18375.1, ARG18376.1
Mixed, incl. UvrD-like helicase C-terminal domain, and mRNA processing: ARG18368.1, ARG18907.1, ARG18369.1, ARG18370.1, ARG18371.1
Aminoacyl-tRNA synthetase: ileS, anmK, tyrS, aspS, proS, valS, ARG15972.1, serS, trmL, cysS, alaS, lysS, metG, pheT, pheS, thrS, leuS, argS
Mixed, incl. LOG family, and Secretory lipase: ARG15614.1, ARG15615.1, ARG15616.1, ARG16422.1, ARG16423.1, ARG16424.1
Aminoacyl-tRNA synthetase: ileS, aspS, proS, valS, cysS, alaS, lysS, metG, pheT, pheS, thrS, leuS, argS
Mixed, incl. Predicted metal-dependent hydrolase, and Biosynthesis of unsaturated fatty acids: ARG18674.1, ARG15201.1, ARG15202.1, ARG18675.1, ARG15345.1, ARG15346.1, ARG15358.1, ARG15500.1, ARG15534.1, ARG15657.1, ARG15816.1, ARG15825.1, ARG15826.1, ARG15906.1, ARG15911.1, ARG15912.1, ARG16091.1, ARG16113.1, ARG16114.1, ARG16259.1, ARG16260.1, ARG16261.1, ARG16262.1, ARG18768.1, B7L44_09170, ARG16747.1, ARG16991.1, ARG17040.1, ARG18841.1, ARG17482.1, ARG17483.1, ARG17685.1, ARG17686.1, ARG17687.1, ARG17689.1, ARG17690.1, ARG17691.1, ARG17692.1, ARG17693.1, ARG17694.1, ARG17695.1, ARG17696.1, ARG17995.1, ARG17996.1, ARG18005.1, ARG18323.1, ARG18911.1, rne, ARG18411.1, ARG18449.1, ARG18509.1, B7L44_19835, ARG18650.1
Mixed, incl. Predicted metal-dependent hydrolase, and Biosynthesis of unsaturated fatty acids: ARG18674.1, ARG15201.1, ARG15202.1, ARG18675.1, ARG15345.1, ARG15346.1, ARG15358.1, ARG15500.1, ARG15534.1, ARG15657.1, ARG15816.1, ARG15825.1, ARG15826.1, ARG15906.1, ARG15911.1, ARG15912.1, ARG16091.1, ARG16113.1, ARG16114.1, ARG16259.1, ARG16260.1, ARG16261.1, ARG16262.1, B7L44_09170, ARG16747.1, ARG16991.1, ARG17040.1, ARG17483.1, ARG17685.1, ARG17686.1, ARG17687.1, ARG17689.1, ARG17690.1, ARG17691.1, ARG17692.1, ARG17693.1, ARG17694.1, ARG17695.1, ARG17696.1, ARG17995.1, ARG17996.1, ARG18005.1, ARG18323.1, ARG18911.1, ARG18449.1, ARG18509.1, B7L44_19835, ARG18650.1
Mixed, incl. Predicted metal-dependent hydrolase, and N,N-dimethylaniline monooxygenase activity: ARG15345.1, ARG15346.1, ARG15534.1, ARG15657.1, ARG15825.1, ARG15826.1, ARG15911.1, ARG15912.1, ARG16113.1, ARG16114.1, B7L44_09170, ARG16747.1, ARG16991.1, ARG17483.1, ARG17685.1, ARG17686.1, ARG17687.1, ARG17689.1, ARG17690.1, ARG17691.1, ARG17692.1, ARG17693.1, ARG17694.1, ARG17695.1, ARG17696.1, ARG17995.1, ARG17996.1, ARG18005.1, ARG18323.1, ARG18911.1, ARG18449.1, ARG18509.1, B7L44_19835, ARG18650.1
Mixed, incl. Predicted metal-dependent hydrolase, and N,N-dimethylaniline monooxygenase activity: ARG15345.1, ARG15346.1, ARG15534.1, ARG15657.1, ARG15825.1, ARG15826.1, ARG15911.1, ARG15912.1, ARG16113.1, ARG16114.1, ARG16991.1, ARG17483.1, ARG17685.1, ARG17686.1, ARG17687.1, ARG17689.1, ARG17694.1, ARG17695.1, ARG17696.1, ARG17995.1, ARG17996.1, ARG18005.1, ARG18323.1, ARG18911.1, ARG18449.1, ARG18509.1, B7L44_19835, ARG18650.1
Mixed, incl. Predicted metal-dependent hydrolase, and N,N-dimethylaniline monooxygenase activity: ARG15345.1, ARG15346.1, ARG15534.1, ARG15657.1, ARG15825.1, ARG15826.1, ARG16113.1, ARG16114.1, ARG16991.1, ARG17694.1, ARG17695.1, ARG17696.1, ARG17995.1, ARG17996.1, ARG18509.1
Mixed, incl. Predicted metal-dependent hydrolase, and N,N-dimethylaniline monooxygenase activity: ARG15345.1, ARG15346.1, ARG15534.1, ARG15657.1, ARG16991.1, ARG17695.1, ARG17696.1, ARG17995.1, ARG17996.1, ARG18509.1
Predicted metal-dependent hydrolase, and Alpha/beta hydrolase family: ARG15345.1, ARG15346.1, ARG17995.1, ARG17996.1, ARG18509.1
